MapMan bin: RNA processing > mRNA silencing > miRNA pathway > pri-miRNA recruitment factor (STV1)
Species: Sequoiadendron giganteum
Database: MapMan bin assignment (PLAZA 5.0)
Identifier: 16.9.2.3
Parent bin: RNA processing > mRNA silencing > miRNA pathway

Genes assigned to this bin (1):
- SEGI_03680
